DTDP-L-rhamnose biosynthesis in Aurantiacibacter xanthus

Class: Carbohydrate biosynthesis. Proteins placed by automatic annotation (unreviewed entries).

Member: dTDP-4-dehydrorhamnose 3,5-epimerase (EC 5.1.3.13). Genes: rfbC (D2V17_13100, A0A3A1P259)
  dTDP-4-dehydro-6-deoxy-alpha-D-glucose = dTDP-4-dehydro-beta-L-rhamnose [RHEA:16969]
Member: dTDP-4-dehydrorhamnose reductase (EC 1.1.1.133). Genes: rfbD (D2V17_13095, A0A3A1P4K1)
  dTDP-beta-L-rhamnose + NADP(+) = dTDP-4-dehydro-beta-L-rhamnose + NADPH + H(+) [RHEA:21796]
